L-alanine degradation via dehydrogenase pathway in Actinoplanes octamycinicus

Class: Amino-acid degradation. Proteins placed by automatic annotation (unreviewed entries).

Sub-pathway: NH(3) and pyruvate from L-alanine
Step 1 of 1: alanine dehydrogenase (EC 1.4.1.1). Genes: BJY16_008115 (A0A7W7H604), BJY16_008777 (A0A7W7H795)
  L-alanine + NAD(+) + H2O = pyruvate + NH4(+) + NADH + H(+) [RHEA:18405]
